MapMan bin: Protein modification > targeting peptide maturation
Species: Spirodela polyrhiza
Database: MapMan bin assignment (PLAZA 5.0)
Identifier: 18.11
Parent bin: Protein modification
Child terms with annotated genes: Protein modification > targeting peptide maturation > endomembrane system (18); Protein modification > targeting peptide maturation > mitochondrion (12); Protein modification > targeting peptide maturation > plastid (10)

Protein modification > targeting peptide maturation > endomembrane system (18):
Spipo1G0015700 Spipo4G0046400 Spipo11G0062600 Spipo11G0053900 Spipo22G0006900 Spipo15G0037200 Spipo1G0019500 Spipo7G0053000 Spipo0G0105800 Spipo8G0046900 Spipo5G0060400 Spipo26G0004900 Spipo14G0050500 Spipo8G0007200 Spipo4G0094700 Spipo7G0017800 Spipo16G0037300 Spipo18G0032500

Protein modification > targeting peptide maturation > mitochondrion (12):
- Spipo0G0043100
- Spipo0G0090300
- Spipo14G0014200
- Spipo14G0015400
- Spipo16G0002000
- Spipo20G0019500
- Spipo20G0019600
- Spipo3G0077400
- Spipo4G0036200
- Spipo7G0001300
- Spipo7G0018600
- Spipo9G0017700

Protein modification > targeting peptide maturation > plastid (10):
- Spipo0G0089000
- Spipo10G0054600
- Spipo12G0033700
- Spipo14G0041900
- Spipo18G0008200
- Spipo1G0011200
- Spipo24G0028600
- Spipo29G0029600
- Spipo8G0042900
- Spipo9G0028700
